Steroid biosynthesis in Geococcyx californianus

Class: Lipid metabolism. Proteins placed by automatic annotation (unreviewed entries).

Other members. Genes: Cyp17a1 (GEOCAL_R10534, A0A7K4JEJ7)
